A KEGG organism pathway
Organism: Candidatus Nanohalobium constans (Prokaryotes > Archaea > Nanohalarchaeota > Nanohalobium)
Derived from the reference map by orthology, which does not show that the pathway is active here.

## Genes
  secY (LC1Nh_1093): preprotein translocase subunit SecY [K03076]
  secD (LC1Nh_1169): preprotein translocase subunit SecD [K03072]
  secF (LC1Nh_1168): preprotein translocase subunit SecF [K03074]
  ffh (LC1Nh_0652): signal recognition particle subunit SRP54 [K03106; EC 3.6.5.4]
  ftsY (LC1Nh_0658): fused signal recognition particle receptor [K03110]
  secE (LC1Nh_0103): protein translocase SEC61 complex gamma subunit [K07342]
  tatA (LC1Nh_0432): sec-independent protein translocase protein TatA [K03116]
  tatC (LC1Nh_0433): sec-independent protein translocase protein TatC [K03118]
  sipW (LC1Nh_0308): signal peptidase I [K13280; EC 3.4.21.89]
  sec11 (LC1Nh_0018): signal peptidase I [K13280; EC 3.4.21.89]

Name of this pathway: Protein export - Candidatus Nanohalobium constans
KEGG pathway ncon03060
Class: Genetic Information Processing > Folding, sorting and degradation

The protein export is the active transport of proteins from the cytoplasm to the exterior of the cell, or to the periplasmic compartment in Gram-negative bacteria. The sec dependent pathway is the general protein export system that transports newly synthesized proteins into or across the cell membrane. The translocation channel is formed from a conserved trimeric membrane protein complex, called the Sec61/SecY complex. The twin-arginine translocation (Tat) pathway is another protein transport system that transports folded proteins in bacteria, archaea, and chloroplasts. Many Tat systems comprise three functionally different membrane proteins, TatA, TatB, and TatC, but TatA and TatE seem to have overlapping functions, with TatA having by far the more important role.
